Pathway: Phosphonate and phosphinate metabolism - Providencia alcalifaciens
KEGG pathway pala00440
Organism: Providencia alcalifaciens (Prokaryotes > Bacteria > Enterobacteria > Providencia)
Projected from a reference pathway through KEGG orthologs, so not all of it need apply to this organism.
Class: Metabolism > Metabolism of other amino acids

Natural products containing carbon-phosphorous bonds, so-called C-P compounds, are derivatives of phosphonate and phosphinate with substitution of alkyl group for hydrogen of phosphorus-hydrogen bonds. C-P compounds have been found in many organisms, but only protists and bacteria, mostly Actinobacteria, have biosynthetic capacity. A common reaction in the biosynthetic pathway is C-P bond forming reaction from phosphoenolpyruvate (PEP) to phosphonopyruvate (PnPy) catalyzed by PEP phosphomutase. 2-Aminoethylphosphonate (AEP) is the most abundant C-P compound in the natural world. AEP derivatives include phosphonoprotein, phosphonoglycan, and phosphonolipid. Other known C-P compounds are bioactive substances used in medicine (antibiotics) and agriculture (herbicide) such as fosfomycin, FR-33289, rhizocticin, and bialaphos.

Reactions
* Phosphonoacetaldehyde => Acetaldehyde. Phosphonoacetaldehyde + H2O <=> Acetaldehyde + Orthophosphate (R00747, EC 3.11.1.1). Catalysed by phosphonoacetaldehyde hydrolase: CO695_06445.
* 2-Aminoethylphosphonate => Phosphonoacetaldehyde. 2-Aminoethylphosphonate + Pyruvate <=> Phosphonoacetaldehyde + L-Alanine (R04152, EC 2.6.1.37). Catalysed by 2-aminoethylphosphonate-pyruvate transaminase: phnW (CO695_06440).
